Mitochondrial pyruvate metabolism

Organism: Triticum urartu
Source: Plant Reactome R-TUR-1119351; GO: pyruvate catabolic process (GO:0042867)

Inferred computationally, by protein orthology, from the curated rice pathway; names of forms and residue numbers follow that pathway's proteins.

Parent pathway: Generation of precursor metabolites and energy

Steps:

Step 1. pyruvate + CoA-SH + NAD+ => acetyl-CoA + CO2 + NADH + H+
Inputs: PYR + CoA-SH + NAD+
Outputs: Ac-CoA + CO2 + NADH + H+
Location: mitochondrial matrix
Enzyme or catalyst: PDH complex, obsolete pyruvate dehydrogenase activity
Where:
  PYR = pyruvate
  CoA-SH = coenzyme A(4-)
  Ac-CoA = acetyl-CoA(4-)
  PDH complex = complex of 12 LPD E3:FAD complex, 20 PDH E1 heterotetramer, 20 PDH E2 trimer
  LPD E3:FAD complex = complex of FAD, LPDE3-1 (LOC_OS01G22520.1) (LOC125546125)
  PDH E1 heterotetramer = complex of 2 Ghost homologue of PDHE1A, 2 Ghost homologue of PDHE1B, 2 FAD
  PDH E2 trimer = complex of 3 Ghost homologue of PDHE2
Leads on, in another pathway, to: oxaloacetate + acetyl-CoA + H2O => citrate + CoA-SH (in TCA cycle (plant))

Participating genes (1): LOC125546125